Glutathione metabolism in Janthinobacterium tructae

Class: Sulfur metabolism. Proteins placed by automatic annotation (unreviewed entries).

Member: gamma-glutamyltransferase (EC 2.3.2.2); glutathione gamma-glutamate hydrolase (EC 3.4.19.13). Genes: ggt (FJQ89_24955, A0A4Y6RJV5)
  an N-terminal (5-L-glutamyl)-[peptide] + an alpha-amino acid = 5-L-glutamyl amino acid + an N-terminal L-alpha-aminoacyl-[peptide] [RHEA:23904]
  an S-substituted glutathione + H2O = an S-substituted L-cysteinylglycine + L-glutamate [RHEA:59468]
  glutathione + H2O = L-cysteinylglycine + L-glutamate [RHEA:28807]
